Protein homeostasis > ubiquitin-proteasome system > ubiquitin-fold protein conjugation > ubiquitin conjugation (ubiquitylation) > ubiquitin-ligase E3 activities > U-Box E3 ligase activities
Chlamydomonas reinhardtii, MapMan bin assignment (PLAZA 5.0)

Identifier: 19.2.2.1.4.2
Parent bin: Protein homeostasis > ubiquitin-proteasome system > ubiquitin-fold protein conjugation > ubiquitin conjugation (ubiquitylation) > ubiquitin-ligase E3 activities
Child terms with annotated genes: Protein homeostasis > ubiquitin-proteasome system > ubiquitin-fold protein conjugation > ubiquitin conjugation (ubiquitylation) > ubiquitin-ligase E3 activities > U-Box E3 ligase activities > bifunctional co-chaperone and E3 ubiquitin ligase (CHIP) (1)

Protein homeostasis > ubiquitin-proteasome system > ubiquitin-fold protein conjugation > ubiquitin conjugation (ubiquitylation) > ubiquitin-ligase E3 activities > U-Box E3 ligase activities > bifunctional co-chaperone and E3 ubiquitin ligase (CHIP) (1):
CHLRE_11g479650v5
